# Amino acid metabolism > biosynthesis > aspartate family > aspartate-derived amino acids > isoleucine > methionine gamma-lyase

Organism: Trochodendron aralioides
Source: MapMan bin assignment (PLAZA 5.0)

Genes assigned to this bin (2):
- TAR375G0147
- TAR374G0899

Identifier: 4.1.2.2.8.2
Parent bin: Amino acid metabolism > biosynthesis > aspartate family > aspartate-derived amino acids > isoleucine
